Arginine biosynthesis - Mucilaginibacter geliditolerans
KEGG pathway mgei00220
Organism: Mucilaginibacter geliditolerans (Prokaryotes > Bacteria > Bacteroidota > Mucilaginibacter)
The steps and any description are KEGG's general ones. This genome's genes are matched to them by orthology.
Only part of this genome's gene assignments is listed here.
Class: Metabolism > Amino acid metabolism

[Reactions]
* L-Citrulline + L-Aspartate => N-(L-Arginino)succinate. ATP + L-Citrulline + L-Aspartate <=> AMP + Diphosphate + N-(L-Arginino)succinate (R01954, EC 6.3.4.5). Catalysed by argininosuccinate synthase: argG (HDF18_00910).
* L-Glutamine => Carbamoyl phosphate. 2 ATP + L-Glutamine + HCO3- + H2O <=> 2 ADP + Orthophosphate + L-Glutamate + Carbamoyl phosphate (R00575, EC 6.3.5.5). Catalysed by carbamoyl-phosphate synthase large subunit: carB (HDF18_15930); carbamoyl-phosphate synthase small subunit: carA (HDF18_12245).
* L-Glutamine => Ammonia. L-Glutamine + H2O <=> L-Glutamate + Ammonia (R00256, EC 6.3.5.5). Catalysed by carbamoyl-phosphate synthase large subunit: carB; carbamoyl-phosphate synthase small subunit: carA.
